Pathway: Nonribosomal peptide structures - Rouxiella sp. WC2420
KEGG pathway rou01054
Organism: Rouxiella sp. WC2420 (Prokaryotes > Bacteria > Enterobacteria > Rouxiella)
Projected from a reference pathway through KEGG orthologs, so not all of it need apply to this organism.
Only part of this genome's gene assignments is listed here.
Class: Metabolism > Metabolism of terpenoids and polyketides

Genes:
  AB3G37_08550: microcystin synthetase protein McyC [K16132]
